A KEGG organism pathway
Organism: Actinomyces capricornis (Prokaryotes > Bacteria > Actinomycetota > Actinomyces)
Genes are placed on KEGG's reference pathway by orthology. The organism may not use every step.

[Reactions]
- UDP-glucose <=> UDP-glucuronate. UDP-glucose + H2O + 2 NAD+ <=> UDP-glucuronate + 2 NADH + 2 H+ (R00286, EC 1.1.1.22). Catalysed by UDPglucose 6-dehydrogenase: MANAM107_20830.
- D-Glucose 1-phosphate => UDP-glucose. UTP + D-Glucose 1-phosphate <=> Diphosphate + UDP-glucose (R00289, EC 2.7.7.9). Catalysed by UTP--glucose-1-phosphate uridylyltransferase: MANAM107_23110.
- 3-Dehydro-L-gulonate 6-phosphate => L-Xylulose 5-phosphate. 3-Dehydro-L-gulonate 6-phosphate + H+ <=> L-Xylulose 5-phosphate + CO2 (R07125, EC 4.1.1.85). Catalysed by 3-dehydro-L-gulonate-6-phosphate decarboxylase: MANAM107_16050.
- D-Ribulose 5-phosphate <=> D-Xylulose 5-phosphate (R01529, EC 5.1.3.1). Catalysed by ribulose-phosphate 3-epimerase: rpe (MANAM107_24150).
- D-Ribulose <=> D-Ribulose 5-phosphate. ATP + D-Ribulose <=> ADP + D-Ribulose 5-phosphate (R01526, EC 2.7.1.16). Catalysed by L-ribulokinase: araB (MANAM107_10640).
- L-Ribulose <=> L-Ribulose 5-phosphate. ATP + L-Ribulose <=> ADP + L-Ribulose 5-phosphate (R02439, EC 2.7.1.16). Catalysed by L-ribulokinase: araB.
- L-Ribulose 5-phosphate <=> L-Xylulose 5-phosphate (R03244, EC 5.1.3.22). Catalysed by L-ribulose-5-phosphate 3-epimerase: MANAM107_16060.
- L-Ribulose 5-phosphate <=> D-Xylulose 5-phosphate (R05850, EC 5.1.3.4). Catalysed by L-ribulose-5-phosphate 4-epimerase: MANAM107_16090.

[Compounds on the reference map, across all species]
Pyruvate; 2-Oxoglutarate; UDP-glucose; D-Glucose 1-phosphate; Glycerone phosphate; Glycerol; UDP-glucuronate; D-Xylose; D-Glucuronate; D-Ribulose 5-phosphate; 2-Dehydro-3-deoxy-D-gluconate; D-Arabinose; D-Xylulose 5-phosphate; L-Arabinose; Glycolaldehyde; D-Ribulose; D-Xylulose; L-Xylulose; D-Galacturonate; Xylitol; 2,5-Dioxopentanoate; Pectate; Ribitol; D-Lyxose; D-Xylonate; L-Ribulose; D-Mannonate; L-Arabitol; D-Tagaturonate; 3-Dehydro-L-gulonate; Pectin; CDP-ribitol; L-Gulonate; D-Altronate; D-Fructuronate; D-Ribitol 5-phosphate; L-Ribulose 5-phosphate; L-Lyxose; D-Arabitol; D-Xylonolactone; Digalacturonate; L-Glyceraldehyde; D-Xylono-1,4-lactone; beta-D-Glucuronoside; L-Xylulose 5-phosphate; 2-Dehydro-3-deoxy-D-xylonate; 5-Dehydro-4-deoxy-D-glucuronate; (4S)-4,6-Dihydroxy-2,5-dioxohexanoate; (4R,5S)-4,5,6-Trihydroxy-2,3-dioxohexanoate; D-Glucuronate 1-phosphate; L-Xylonate; L-Lyxonate; 4-(4-Deoxy-alpha-D-gluc-4-enuronosyl)-D-galacturonate; L-Xylulose 1-phosphate; 3-Dehydro-L-gulonate 6-phosphate; L-Galactonate; 2-Dehydro-3-deoxy-L-galactonate; D-Ribulose 1-phosphate; 4-Deoxy-L-threo-hex-4-enopyranuronate

The pathway described above: Pentose and glucuronate interconversions - Actinomyces capricornis
KEGG pathway acap00040
Class: Metabolism > Carbohydrate metabolism

[Related pathways]
- Glycolysis / Gluconeogenesis; Citrate cycle (TCA cycle); Pentose phosphate pathway; Galactose metabolism; Ascorbate and aldarate metabolism; Starch and sucrose metabolism; Amino sugar and nucleotide sugar metabolism; Glycerolipid metabolism; Inositol phosphate metabolism; Riboflavin metabolism
